A KEGG organism pathway
Organism: Spiroplasma turonicum (Prokaryotes > Bacteria > Mycoplasmatota > Spiroplasma)
Projected from a reference pathway through KEGG orthologs, so not all of it need apply to this organism.

Genes:
  dfrA (STURON_00257): dihydrofolate reductase [K00287; EC 1.5.1.3]
  thyA (STURON_00256): thymidylate synthase [K00560; EC 2.1.1.45]

The pathway described above: Folate transport and metabolism - Spiroplasma turonicum
KEGG pathway stur04981
Class: Organismal Systems > Digestive system
